Biosynthesis of various plant secondary metabolites - Paracoccus versutus
KEGG pathway pver00999
Organism: Paracoccus versutus (Prokaryotes > Bacteria > Alphaproteobacteria > Paracoccus)
Derived from the reference map by orthology, which does not show that the pathway is active here.
Class: Metabolism > Biosynthesis of other secondary metabolites

Reactions
- L-Methionine => S-Adenosyl-L-methionine. Orthophosphate + Diphosphate + S-Adenosyl-L-methionine <=> ATP + L-Methionine + H2O (R00177, EC 2.5.1.6). Catalysed by S-adenosylmethionine synthetase: E3U25_04580.
- 3-Dehydroshikimate => 3,5-Dehydroshikimate. 3-Dehydroshikimate + NADP+ <=> 3,5-Dehydroshikimate + NADPH + H+ (R12885, EC 1.1.1.25). Catalysed by shikimate dehydrogenase: E3U25_20110.
